Photosystem I in Fermentimonas caenicola

Genome GCA_000953535.1 (Bacteroidota); 2 of 17 orthologous groups present.

- Ycf3, Photosystem I assembly protein Ycf3, contains TPR repeats (COG5713): ING2E5B_0483 (CEA15250.1, 641 aa)
- Ycf37, Photosystem I assembly protein Ycf37, contains TPR repeats (COG5714): ING2E5B_2042 (CEA16771.1, 286 aa), ING2E5B_2044 (CEA16773.1, 240 aa)
Not found in this genome: PsaA (COG5701), PsaB (COG5702), PsaC (COG5703), PsaD (COG5704), PsaE (COG5705), PsaF (COG5706), PsaI (COG5707), PsaJ (COG5708), PsaK (COG5709), PsaL (COG5710), PsaM (COG5711), Ycf4 (COG5712), Ycf33 (COG5715), LHCA5 (COG5743), PsaX (COG5745)
